Organism: Oceanobacillus bengalensis. Proteins placed by automatic annotation (unreviewed entries).

Sub-pathway: sn-glycerol 3-phosphate from glycerol
Step 1 of 1: glycerol kinase (EC 2.7.1.30). Genes: glpK (D8M05_02240, A0A494Z896)
  glycerol + ATP = sn-glycerol 3-phosphate + ADP + H(+) [RHEA:21644]

Sub-pathway: glycerone phosphate from sn-glycerol 3-phosphate (anaerobic route)
Step 1 of 1: glycerol-3-phosphate dehydrogenase (EC 1.1.5.3). Genes: D8M05_02245 (A0A494Z6N9)
  a quinone + sn-glycerol 3-phosphate = dihydroxyacetone phosphate + a quinol [RHEA:18977]

Pathway: glycerol degradation via glycerol kinase pathway (polyol metabolism) in Oceanobacillus bengalensis.
